Organism: Phocaeicola vulgatus CL09T03C04. Proteins placed by automatic annotation (unreviewed entries).

Sub-pathway: iminoaspartate from L-aspartate (dehydrogenase route)
Step 1 of 1: aspartate dehydrogenase (EC 1.4.1.21). Genes: nadX (HMPREF1058_02373, I9IV76)
  L-aspartate + NAD(+) + H2O = oxaloacetate + NH4(+) + NADH + H(+) [RHEA:11788]
  L-aspartate + NADP(+) + H2O = oxaloacetate + NH4(+) + NADPH + H(+) [RHEA:11784]

Sub-pathway: iminoaspartate from L-aspartate (oxidase route)
Step 1 of 1: L-aspartate oxidase (EC 1.4.3.16). Genes: HMPREF1058_01716 (I9UC72)
  L-aspartate + O2 = iminosuccinate + H2O2 [RHEA:25876]

Sub-pathway: quinolinate from iminoaspartate
Step 1 of 1: quinolinate synthase (EC 2.5.1.72). Genes: nadA (HMPREF1058_01686, I9UC41)
  iminosuccinate + dihydroxyacetone phosphate = quinolinate + phosphate + 2 H2O + H(+) [RHEA:25888]

Sub-pathway: nicotinate D-ribonucleotide from quinolinate
Step 1 of 1: nicotinate-nucleotide diphosphorylase (carboxylating) (EC 2.4.2.19). Genes: HMPREF1058_00696 (I9A2F5)
  nicotinate beta-D-ribonucleotide + CO2 + diphosphate = quinolinate + 5-phospho-alpha-D-ribose 1-diphosphate + 2 H(+) [RHEA:12733]

Sub-pathway: deamido-NAD(+) from nicotinate D-ribonucleotide
Step 1 of 1: nicotinate-nucleotide adenylyltransferase (EC 2.7.7.18). Genes: nadD (HMPREF1058_03945, I8ZD54)
  nicotinate beta-D-ribonucleotide + ATP + H(+) = deamido-NAD(+) + diphosphate [RHEA:22860]

Sub-pathway: NAD(+) from deamido-NAD(+) (L-Gln route)
Step 1 of 1: NAD(+) synthase (glutamine-hydrolyzing) (EC 6.3.5.1). Genes: nadE (HMPREF1058_00706, I9A2G2)
  deamido-NAD(+) + L-glutamine + ATP + H2O = L-glutamate + AMP + diphosphate + NAD(+) + H(+) [RHEA:24384]

Pathway: NAD(+) biosynthesis (cofactor biosynthesis) in Phocaeicola vulgatus CL09T03C04.
